A KEGG organism pathway
Organism: Sulfuriferula plumbiphila (Prokaryotes > Bacteria > Betaproteobacteria > Sulfuriferula)
Derived from the reference map by orthology, which does not show that the pathway is active here.

Reactions
L-Tyrosine => L-Tyrosyl-tRNA(Tyr). ATP + L-Tyrosine + tRNA(Tyr) <=> AMP + Diphosphate + L-Tyrosyl-tRNA(Tyr) (R02918, EC 6.1.1.1). Catalysed by tyrosyl-tRNA synthetase: tyrS (SFPGR_05610).
L-Alanine => L-Alanyl-tRNA. ATP + L-Alanine + tRNA(Ala) <=> AMP + Diphosphate + L-Alanyl-tRNA (R03038, EC 6.1.1.7). Catalysed by alanyl-tRNA synthetase: alaS (SFPGR_29790).
L-Arginine => L-Arginyl-tRNA(Arg). ATP + L-Arginine + tRNA(Arg) <=> AMP + Diphosphate + L-Arginyl-tRNA(Arg) (R03646, EC 6.1.1.19). Catalysed by arginyl-tRNA synthetase: argS (SFPGR_32810).
L-Asparaginyl-tRNA(Asn) => L-Aspartyl-tRNA(Asn). L-Asparaginyl-tRNA(Asn) + L-Glutamate + Orthophosphate + ADP <=> L-Aspartyl-tRNA(Asn) + L-Glutamine + ATP + H2O (R04212, EC 6.3.5.6). Catalysed by aspartyl-tRNA(Asn)/glutamyl-tRNA(Gln) amidotransferase subunit A: gatA (SFPGR_01240); aspartyl-tRNA(Asn)/glutamyl-tRNA(Gln) amidotransferase subunit B: gatB (SFPGR_01250); aspartyl-tRNA(Asn)/glutamyl-tRNA(Gln) amidotransferase subunit C: gatC (SFPGR_01230).
L-Cysteine => L-Cysteinyl-tRNA(Cys). ATP + L-Cysteine + tRNA(Cys) <=> AMP + Diphosphate + L-Cysteinyl-tRNA(Cys) (R03650, EC 6.1.1.16). Catalysed by cysteinyl-tRNA synthetase: cysS (SFPGR_10780).
L-Glutamine => Glutaminyl-tRNA. ATP + L-Glutamine + tRNA(Gln) <=> AMP + Diphosphate + Glutaminyl-tRNA (R03652, EC 6.1.1.18). Catalysed by glutaminyl-tRNA synthetase: glnS (SFPGR_28560).
Glutaminyl-tRNA => L-Glutamyl-tRNA(Gln). Glutaminyl-tRNA + L-Glutamate + Orthophosphate + ADP <=> L-Glutamyl-tRNA(Gln) + L-Glutamine + ATP + H2O (R03905, EC 6.3.5.7). Catalysed by aspartyl-tRNA(Asn)/glutamyl-tRNA(Gln) amidotransferase subunit A: gatA; aspartyl-tRNA(Asn)/glutamyl-tRNA(Gln) amidotransferase subunit B: gatB; aspartyl-tRNA(Asn)/glutamyl-tRNA(Gln) amidotransferase subunit C: gatC.
Glycine => Glycyl-tRNA(Gly). ATP + Glycine + tRNA(Gly) <=> AMP + Diphosphate + Glycyl-tRNA(Gly) (R03654, EC 6.1.1.14). Catalysed by glycyl-tRNA synthetase alpha chain: glyS(a) (SFPGR_06870); glycyl-tRNA synthetase beta chain: glyS (SFPGR_06880).
L-Histidine => L-Histidyl-tRNA(His). ATP + L-Histidine + tRNA(His) <=> AMP + Diphosphate + L-Histidyl-tRNA(His) (R03655, EC 6.1.1.21). Catalysed by histidyl-tRNA synthetase: hisS (SFPGR_08910).
L-Isoleucine => L-Isoleucyl-tRNA(Ile). ATP + L-Isoleucine + tRNA(Ile) <=> AMP + Diphosphate + L-Isoleucyl-tRNA(Ile) (R03656, EC 6.1.1.5). Catalysed by isoleucyl-tRNA synthetase: ileS (SFPGR_11170).
L-Leucine => L-Leucyl-tRNA. ATP + L-Leucine + tRNA(Leu) <=> AMP + Diphosphate + L-Leucyl-tRNA (R03657, EC 6.1.1.4). Catalysed by leucyl-tRNA synthetase: leuS (SFPGR_30280).
L-Lysine => L-Lysyl-tRNA. ATP + L-Lysine + tRNA(Lys) <=> AMP + Diphosphate + L-Lysyl-tRNA (R03658, EC 6.1.1.6). Catalysed by lysyl-tRNA synthetase, class II: lysS (SFPGR_09780).
L-Methionine => L-Methionyl-tRNA. ATP + L-Methionine + tRNA(Met) <=> AMP + Diphosphate + L-Methionyl-tRNA (R03659, EC 6.1.1.10). Catalysed by methionyl-tRNA synthetase: metG (SFPGR_11970).
L-Methionyl-tRNA + 10-Formyltetrahydrofolate <=> Tetrahydrofolate + N-Formylmethionyl-tRNA (R03940, EC 2.1.2.9). Catalysed by methionyl-tRNA formyltransferase: fmt (SFPGR_00970), SFPGR_28640.
L-Phenylalanine => L-Phenylalanyl-tRNA(Phe). ATP + L-Phenylalanine + tRNA(Phe) <=> AMP + Diphosphate + L-Phenylalanyl-tRNA(Phe) (R03660, EC 6.1.1.20). Catalysed by phenylalanyl-tRNA synthetase alpha chain: pheS (SFPGR_16580); phenylalanyl-tRNA synthetase beta chain: pheT (SFPGR_16590).
L-Proline => L-Prolyl-tRNA(Pro). ATP + L-Proline + tRNA(Pro) <=> AMP + Diphosphate + L-Prolyl-tRNA(Pro) (R03661, EC 6.1.1.15). Catalysed by prolyl-tRNA synthetase: proS (SFPGR_28970).
L-Serine => L-Seryl-tRNA(Ser). ATP + L-Serine + tRNA(Ser) <=> AMP + Diphosphate + L-Seryl-tRNA(Ser) (R03662, EC 6.1.1.11). Catalysed by seryl-tRNA synthetase: serS (SFPGR_09320).
L-Threonine => L-Threonyl-tRNA(Thr). ATP + L-Threonine + tRNA(Thr) <=> AMP + Diphosphate + L-Threonyl-tRNA(Thr) (R03663, EC 6.1.1.3). Catalysed by threonyl-tRNA synthetase: thrS (SFPGR_16540).
L-Tryptophan => L-Tryptophanyl-tRNA(Trp). ATP + L-Tryptophan + tRNA(Trp) <=> AMP + Diphosphate + L-Tryptophanyl-tRNA(Trp) (R03664, EC 6.1.1.2). Catalysed by tryptophanyl-tRNA synthetase: trpS-1 (SFPGR_17350).
L-Valine => L-Valyl-tRNA(Val). ATP + L-Valine + tRNA(Val) <=> AMP + Diphosphate + L-Valyl-tRNA(Val) (R03665, EC 6.1.1.9). Catalysed by valyl-tRNA synthetase: valS (SFPGR_29280).
L-Aspartate => L-Aspartyl-tRNA(Asp). tRNA(Asp) + L-Aspartate + ATP <=> L-Aspartyl-tRNA(Asp) + Diphosphate + AMP (R05577, EC 6.1.1.12). Catalysed by aspartyl-tRNA synthetase: aspS (SFPGR_07510).
L-Glutamate => L-Glutamyl-tRNA(Glu). tRNA(Glu) + L-Glutamate + ATP <=> L-Glutamyl-tRNA(Glu) + Diphosphate + AMP (R05578, EC 6.1.1.17). Catalysed by glutamyl-tRNA synthetase: gltX (SFPGR_23600).
L-Serine => L-Seryl-tRNA(Sec). ATP + L-Serine + tRNA(Sec) <=> AMP + Diphosphate + L-Seryl-tRNA(Sec) (R08218, EC 6.1.1.11). Catalysed by seryl-tRNA synthetase: serS.
L-Seryl-tRNA(Sec) => L-Selenocysteinyl-tRNA(Sec). L-Seryl-tRNA(Sec) + Selenophosphoric acid <=> L-Selenocysteinyl-tRNA(Sec) + Orthophosphate (R08219, EC 2.9.1.1). Catalysed by L-seryl-tRNA(Ser) seleniumtransferase: selA (SFPGR_17440).

Other genes on the map
SFPGR_t00040: tRNA-Ala [K14218]
SFPGR_t00010: tRNA-Ala [K14218]
SFPGR_t00240: tRNA-Ala [K14218]
SFPGR_t00180: tRNA-Ala [K14218]
SFPGR_t00400: tRNA-Arg [K14219]
SFPGR_t00020: tRNA-Arg [K14219]
SFPGR_t00150: tRNA-Arg [K14219]
SFPGR_t00200: tRNA-Arg [K14219]
SFPGR_t00340: tRNA-Asn [K14220]
SFPGR_t00260: tRNA-Asp [K14221]
SFPGR_t00310: tRNA-Asp [K14221]
SFPGR_t00380: tRNA-Cys [K14222]
SFPGR_t00070: tRNA-Gln [K14223]
SFPGR_t00250: tRNA-Glu [K14224]
SFPGR_t00090: tRNA-Gly [K14225]
SFPGR_t00050: tRNA-Gly [K14225]
SFPGR_t00370: tRNA-Gly [K14225]
SFPGR_t00410: tRNA-His [K14226]
SFPGR_t00030: tRNA-Ile [K14227]
SFPGR_t00170: tRNA-Ile [K14227]
SFPGR_t00330: tRNA-Leu [K14228]
SFPGR_t00230: tRNA-Leu [K14228]
SFPGR_t00420: tRNA-Leu [K14228]
SFPGR_t00130: tRNA-Leu [K14228]
SFPGR_t00430: tRNA-Lys [K14229]
SFPGR_t00160: tRNA-Met [K14230]
SFPGR_t00060: tRNA-Met [K14230]
SFPGR_t00450: tRNA-Met [K14230]
SFPGR_t00440: tRNA-Phe [K14231]
SFPGR_t00290: tRNA-Pro [K14232]
SFPGR_t00390: tRNA-Pro [K14232]
SFPGR_t00120: tRNA-Pro [K14232]
SFPGR_t00350: tRNA-Ser [K14233]
SFPGR_t00360: tRNA-Ser [K14233]
SFPGR_t00190: tRNA-Ser [K14233]
SFPGR_t00140: tRNA-Ser [K14233]
SFPGR_t00100: tRNA-Thr [K14234]
SFPGR_t00210: tRNA-Thr [K14234]
SFPGR_t00220: tRNA-Thr [K14234]
SFPGR_t00110: tRNA-Trp [K14235]
SFPGR_t00080: tRNA-Tyr [K14236]
SFPGR_t00320: tRNA-Val [K14237]
SFPGR_t00280: tRNA-Val [K14237]
SFPGR_t00270: tRNA-Val [K14237]
SFPGR_t00300: tRNA-Sec [K14238]

This pathway is Aminoacyl-tRNA biosynthesis - Sulfuriferula plumbiphila.
KEGG pathway splb00970
Class: Genetic Information Processing > Translation
